S-adenosyl-L-methionine biosynthesis in Kangiella geojedonensis

Class: Amino-acid biosynthesis. Proteins placed by automatic annotation (unreviewed entries).

Sub-pathway: S-adenosyl-L-methionine from L-methionine
Step 1 of 1: methionine adenosyltransferase (EC 2.5.1.6). Genes: metK (TQ33_2115, A0A0F6TSG5)
  L-methionine + ATP + H2O = S-adenosyl-L-methionine + phosphate + diphosphate [RHEA:21080]
